Glutamine biosynthesis in Xianfuyuplasma coldseepsis zrk13

Genome GCF_014023125.1 (Mycoplasmota); 3 of 6 orthologous groups present.

- GdhA, Glutamate dehydrogenase (COG0334; EC 1.4.1.2;EC 1.4.1.4): G4Z02_RS00060 (WP_258878722.1, 444 aa)
  L-glutamate + NAD(+) + H2O = 2-oxoglutarate + NH4(+) + NADH + H(+); L-glutamate + NADP(+) + H2O = 2-oxoglutarate + NH4(+) + NADPH + H(+)
- GlnA, Glutamine synthetase (COG0174; EC 6.3.1.2): G4Z02_RS03815 (WP_258878539.1, 446 aa)
  L-glutamate + NH4(+) + ATP = L-glutamine + ADP + phosphate + H(+)
- GltD, NADPH-dependent glutamate synthase small chain (COG0493; EC 1.4.1.13): G4Z02_RS01525 (WP_258878092.1, 459 aa), G4Z02_RS02415 (WP_258878269.1, 314 aa), G4Z02_RS09380 (WP_258877761.1, 664 aa)
  2 L-glutamate + NADP(+) = L-glutamine + 2-oxoglutarate + NADPH + H(+)
Not found in this genome: GltB1 (COG0067), GltB2 (COG0069), GltB3 (COG0070)
